Polypeptide chain elongation in Bifidobacterium tsurumiense

Class: Protein biosynthesis. Proteins placed by automatic annotation (unreviewed entries).

Other members. Genes: efp (BITS_1264, A0A087EFM4)
